Organism: Lwoffella lincolnii. Proteins placed by automatic annotation (unreviewed entries).

Sub-pathway: D-ribose 5-phosphate from D-ribulose 5-phosphate (non-oxidative stage)
Step 1 of 1: ribose-5-phosphate isomerase (EC 5.3.1.6). Genes: rpiA (B0682_02895, A0A1T0CIK2)
  aldehydo-D-ribose 5-phosphate = D-ribulose 5-phosphate [RHEA:14657]

Sub-pathway: D-glyceraldehyde 3-phosphate and beta-D-fructose 6-phosphate from D-ribose 5-phosphate and D-xylulose 5-phosphate (non-oxidative stage)
Step 2 of 3: transaldolase (EC 2.2.1.2). Genes: B0682_03800 (A0A1T0CI35)
  D-sedoheptulose 7-phosphate + D-glyceraldehyde 3-phosphate = D-erythrose 4-phosphate + beta-D-fructose 6-phosphate [RHEA:17053]

Pathway: pentose phosphate pathway (carbohydrate degradation) in Lwoffella lincolnii.
